Pathway: Efferocytosis - Pogoniulus pusillus (red-fronted tinkerbird)
KEGG pathway ppus04148
Organism: Pogoniulus pusillus (red-fronted tinkerbird) (Eukaryotes > Animals > Birds > other Telluraves)
Derived from the reference map by orthology, which does not show that the pathway is active here.
Only part of this genome's gene assignments is listed here.
Class: Cellular Processes > Transport and catabolism

Interactions and regulation (reference wiring, genes placed by orthology):
- CASP3 activates XKR6/XKR7/135189818 [XKR4_6_7].
- CASP3 inhibits ATP8A1 group (ATP8A1, ATP8A2, ATP11A, ATP11C, ATP11B).
- XKR6/XKR7/135189818 [XKR4_6_7] binds BSG.
- XKR6/XKR7/135189818 [XKR4_6_7] changes state to Phosphatidylserine.
- Phosphatidylserine binds MFGE8, GAS6, PROS1, ADGRB1, 135185045 [TIMD4] and STAB1/STAB2.
- MFGE8 binds ITGAV.
- ITGAV binds ITGB3/ITGB5.
- ITGB3/ITGB5 binds PTK2.
- PTK2 phosphorylates BCAR1.
- BCAR1 binds CRK/CRKL.
- CRK/CRKL activates DOCK1 by binding.
- DOCK1 activates RAC1.
- RAC1 activates ABCA1/ABCA7.
- GAS6 binds MERTK and TYRO3.
- MERTK indirectly activates MAPK1.
- MAPK1 indirectly induces expression of PTGS2 and ATP2A3/ATP2A2.
- PTGS2 indirectly activates Prostaglandin E2.
- Prostaglandin E2 activates PTGER2/PTGER4.
- PTGER2/PTGER4 indirectly activates CREB1.
- ATP2A3/ATP2A2 indirectly inhibits CAMK2G group (CAMK2G, CAMK2D, CAMK2A, 135174079 [CAMK2]).
- CAMK2G group phosphorylates MAPK11 group (MAPK11, MAPK12, MAPK13, MAPK14).
- MAPK11 group phosphorylates MAPKAPK2.
- MAPKAPK2 changes state to ALOX5 (phosphorylation).
- TYRO3 binds ELMO1.
- ELMO1 binds DOCK1.
- PROS1 binds MERTK and TYRO3.
- ADGRB1 binds ELMO1.
- 135185045 [TIMD4] activates RAC1.
- STAB1/STAB2 binds GULP1.
- GULP1 activates RAC1.
- ATP8A1 group binds CDC50A/135175284 [TMEM30].
- ATP8A1 group changes state to Phosphatidylserine.
- ATP binds P2RY2/P2RY6/P2RY12.
- UTP binds P2RY2/P2RY6/P2RY12.
- Sphingosine 1-phosphate binds S1PR1.
- S1PR1 activates NFATC2/NFATC1/NFATC3.
- NFATC2/NFATC1/NFATC3 induces expression of HIF1A/ARNT.
- CX3CL1 binds CX3CR1.
- CX3CR1 indirectly induces expression of MERTK.
- THBS1 binds CD36.
- CD36 indirectly activates MAP2K1/MAP2K2.
- MAP2K1/MAP2K2 phosphorylates MAPK1.
- ANO6 group (ANO6, ANO3, ANO4, ANO5, ANO9) changes state to Phosphatidylserine.
- PECAM1 binds PECAM1.
- PECAM1 activates PTPN6.
- ADAM17/ADAM10/135192510 [ADAM9] inhibits MERTK.
- MEGF11/MEGF10 binds C1QA/C1QB/135190566 [C1QG] and GULP1.
- C1QA/C1QB/135190566 [C1QG] binds LRP1 and SCARF1.
- LRP1 binds GULP1.
- SCARF1 binds GULP1.
- JAK2 phosphorylates MAPK1.
- MAPK1 activates CEBPB.
- CEBPB induces expression of PPARG.
- PPARG binds RXRA.
- PPARG induces expression of MERTK, GAS6, MFGE8 and CD36.
- RAB5A/RAB5C binds TGFBRAP1 group (TGFBRAP1, VPS8, VPS11, VPS16, VPS18, VPS33A).
- S-Adenosyl-L-methionine activates DNMT3A.
- DNMT3A indirectly inhibits DUSP16 group (DUSP16, DUSP5, DUSP4, DUSP7, DUSP8).
- DUSP16 group inhibits MAPK1.
- NAD+ activates SIRT1.
- SIRT1 activates PBX1.
- PBX1 induces expression of IL10.
- SLC66A1 changes state to L-Arginine.
- VPS11 group (VPS11, VPS16, VPS18, VPS33A, VPS39, VPS41) binds RAB7A/RAB7B.
- LIPA/135176489 [LIPA] activates NR1H3 and PPARD/PPARG.
- NR1H3 induces expression of ABCA1/ABCA7.
- PLA2G15 activates PPARD/PPARG.

Genes:
- 135184481: ubiquinol-cytochrome c reductase iron-sulfur subunit [K00411; EC 7.1.1.8]
- ALOX5 (135176500): arachidonate 5-lipoxygenase [K00461; EC 1.13.11.34]
- LIPA (135176100): lysosomal acid lipase/cholesteryl ester hydrolase [K01052; EC 3.1.1.13]
- 135176489: lysosomal acid lipase/cholesteryl ester hydrolase [K01052; EC 3.1.1.13]
- ARG2 (135175556): arginase [K01476; EC 3.5.3.1]
- ODC1 (135176891): ornithine decarboxylase [K01581; EC 4.1.1.17]
- CASP3 (135178245): caspase 3 [K02187; EC 3.4.22.56]
- PANX1 (135189569): pannexin 1 [K03443]
- PROS1 (135188060): protein S [K03908]
- C1QA (135190621): complement C1q subcomponent subunit A [K03986]
- C1QB (135190386): complement C1q subcomponent subunit B [K03987]
- 135190566: complement C1q subcomponent subunit C [K03988]
- CX3CR1 (135189337): CX3C chemokine receptor 1 [K04192]
- PTGER2 (135180226): prostaglandin E2 receptor EP2 subtype [K04259]
- PTGER4 (135193261): prostaglandin E2 receptor EP4 subtype [K04261]
- P2RY2 (135176438): P2Y purinoceptor 2 [K04269]
- P2RY6 (135175847): P2Y purinoceptor 6 [K04272]
- S1PR1 (135177292): sphingosine 1-phosphate receptor 1 [K04288]
- P2RY12 (135187113): P2Y purinoceptor 12 [K04298]
- MAP2K1 (135183102): mitogen-activated protein kinase kinase 1 [K04368; EC 2.7.12.2]
- MAP2K2 (135192209): mitogen-activated protein kinase kinase 2 [K04369; EC 2.7.12.2]
- MAPK1 (135188943): mitogen-activated protein kinase 1/3 [K04371; EC 2.7.11.24]
- RAC1 (135180917): Ras-related C3 botulinum toxin substrate 1 [K04392]
- CASP7 (135175917): caspase 7 [K04397; EC 3.4.22.60]
- CRK (135187731): C-crk adapter molecule crk [K04438]
- CRKL (135188715): C-crk adapter molecule crk [K04438]
- MAPK11 (135174823): p38 MAP kinase [K04441; EC 2.7.11.24]
- MAPK12 (135174825): p38 MAP kinase [K04441; EC 2.7.11.24]
- MAPK13 (135191506): p38 MAP kinase [K04441; EC 2.7.11.24]
- MAPK14 (135191508): p38 MAP kinase [K04441; EC 2.7.11.24]
- MAPKAPK2 (135191531): mitogen-activated protein kinase-activated protein kinase 2 [K04443; EC 2.7.11.1]
- NFATC1 (135184970): nuclear factor of activated T-cells, cytoplasmic 1 [K04446]
- JAK2 (135193032): Janus kinase 2 [K04447; EC 2.7.10.2]
- DUSP16 (135174761): dual specificity protein phosphatase [K04459; EC 3.1.3.16, 3.1.3.48]
- DUSP5 (135175940): dual specificity protein phosphatase [K04459; EC 3.1.3.16, 3.1.3.48]
- DUSP4 (135178090): dual specificity protein phosphatase [K04459; EC 3.1.3.16, 3.1.3.48]
- DUSP7 (135182457): dual specificity protein phosphatase [K04459; EC 3.1.3.16, 3.1.3.48]
- DUSP8 (135185937): dual specificity protein phosphatase [K04459; EC 3.1.3.16, 3.1.3.48]
- PPARD (135191378): peroxisome proliferator-activated receptor delta [K04504]
- 135174079: calcium/calmodulin-dependent protein kinase (CaM kinase) II [K04515; EC 2.7.11.17]
- CAMK2G (135176167): calcium/calmodulin-dependent protein kinase (CaM kinase) II [K04515; EC 2.7.11.17]
- CAMK2D (135178702): calcium/calmodulin-dependent protein kinase (CaM kinase) II [K04515; EC 2.7.11.17]
- CAMK2A (135185371): calcium/calmodulin-dependent protein kinase (CaM kinase) II [K04515; EC 2.7.11.17]
- LRP1 (135174278): low-density lipoprotein receptor-related protein 1 (alpha-2-macroglobulin receptor) [K04550]
- ADGRB1 (135181320): adhesion G protein-coupled receptor B1 [K04596]
- SPHK1 (135179310): sphingosine kinase [K04718; EC 2.7.1.91]
- TYRO3 (135176759): TYRO3 protein tyrosine kinase 3 [K05116; EC 2.7.10.1]
- MERTK (135176708): c-mer proto-oncogene tyrosine kinase [K05117; EC 2.7.10.1]
- IL10 (135191535): interleukin 10 [K05443]
- GAS6 (135175495): growth arrest-specific 6 [K05464]
- CX3CL1 (135184632): C-X3-C motif chemokine 1 [K05508]
- ABCA1 (135173720): ATP-binding cassette, subfamily A (ABC1), member 1 [K05641]
- ABCA7 (135191995): ATP-binding cassette, subfamily A (ABC1), member 1 [K05641]
- PTPN6 (135182081): tyrosine-protein phosphatase non-receptor type 6 [K05697; EC 3.1.3.48]
- PTK2 (135181305): focal adhesion kinase 1 [K05725; EC 2.7.10.2]
- BCAR1 (135184589): breast cancer anti-estrogen resistance 1 [K05726]
- ATP2A3 (135187266): P-type Ca2+ transporter type 2A [K05853; EC 7.2.2.10]
- ATP2A2 (135188922): P-type Ca2+ transporter type 2A [K05853; EC 7.2.2.10]
- CREB1 (135184839): cyclic AMP-responsive element-binding protein 1 [K05870]
- ADAM17 (135176897): disintegrin and metalloproteinase domain-containing protein 17 [K06059; EC 3.4.24.86]
- PLA2G15 (135184552): lysophospholipase III [K06129; EC 3.1.1.5]
- CD36 (135175138): CD36 antigen [K06259]
- CD47 (135175256): CD47 antigen (Rh-related antigen, integrin-associated signal transducer) [K06266]
- CD24 (135189524): CD24 antigen [K06469]
- PECAM1 (135179151): platelet/endothelial cell adhesion molecule [K06471]
- ITGAV (135183282): integrin alpha V [K06487]
- ITGB3 (135191845): integrin beta 3 [K06493]
- BSG (135191990): basigin [K06535]
- ITGB5 (135182528): integrin beta 5 [K06588]
- ADAM10 (135182916): disintegrin and metalloproteinase domain-containing protein 10 [K06704; EC 3.4.24.81]
- 135192510: disintegrin and metalloproteinase domain-containing protein 9 [K06834; EC 3.4.24.-]
- PTPN11 (135189039): tyrosine-protein phosphatase non-receptor type 11 [K07293; EC 3.1.3.48]
- 135190477: tyrosine-protein phosphatase non-receptor type 11 [K07293; EC 3.1.3.48]
- SLC2A1 (135190372): MFS transporter, SP family, solute carrier family 2 (facilitated glucose transporter), member 1 [K07299]
- RAB14 (135190070): Ras-related protein Rab-14 [K07881]
- RAB5A (135188056): Ras-related protein Rab-5A [K07887]
- RAB5C (135191791): Ras-related protein Rab-5C [K07889]
- RAB7A (135182553): Ras-related protein Rab-7A [K07897; EC 3.6.5.2]
- RAB7B (135191329): Ras-related protein Rab-7B [K07898]
- RAB17 (135183963): Ras-related protein Rab-17 [K07909]
- SLC16A1 (135191432): MFS transporter, MCT family, solute carrier family 16 (monocarboxylic acid transporters), member 1 [K08179]
- HIF1A (135181680): hypoxia-inducible factor 1 alpha [K08268]
- RXRA (135190091): retinoid X receptor alpha [K08524]
- PPARG (135182338): peroxisome proliferator-activated receptor gamma [K08530]
- NR1H3 (135176217): liver X receptor alpha [K08536]
- 135186272: carnitine O-palmitoyltransferase 1, liver isoform [K08765; EC 2.3.1.21]
- ARNT (135192675): aryl hydrocarbon receptor nuclear translocator [K09097]
- PBX1 (135177773): pre-B-cell leukemia transcription factor 1 [K09355]
- CEBPB (135188417): CCAAT/enhancer binding protein (C/EBP), beta [K10048]
- CH25H (135176487): cholesterol 25-hydroxylase [K10223; EC 1.14.99.38]
- SIRT1 (135176290): NAD-dependent protein deacetylase sirtuin 1 [K11411; EC 2.3.1.286]
- PTGS2 (135177688): prostaglandin-endoperoxide synthase 2 [K11987; EC 1.14.99.1]
- ELMO1 (135189510): engulfment and cell motility protein 1 [K12366]
- SGK1 (135189121): serum/glucocorticoid-regulated kinase 1 [K13302; EC 2.7.11.1]
- DOCK1 (135176318): dedicator of cytokinesis protein 1 [K13708]
- ATP8A1 (135178335): (RefSeq) phospholipid-transporting ATPase IA isoform X1 [K14802; EC 7.6.2.1]
- ATP8A2 (135190612): (RefSeq) phospholipid-transporting ATPase IB isoform X1 [K14802; EC 7.6.2.1]
- PLA2G6 (135181841): calcium-independent phospholipase A2 [K16343; EC 3.1.1.4]
- THBS1 (135177517): thrombospondin 1 [K16857]
- MFGE8 (135183178): lactadherin [K17253]
- NFATC2 (135188125): nuclear factor of activated T-cells, cytoplasmic 2 [K17332]
- NFATC3 (135184549): nuclear factor of activated T-cells, cytoplasmic 3 [K17333]
- DNMT3A (135176975): DNA (cytosine-5)-methyltransferase 3 [K17398; EC 2.1.1.37]
- STAB2 (135181619): stabilin-2 [K19013]
- STAB1 (135182436): stabilin-1 [K19020]
- ANO5 (135185892): anoctamin-5 [K19480]
- ANO3 (135185900): anoctamin-3 [K19498]
- ANO4 (135181697): anoctamin-4 [K19499]
- ANO6 (135174720): anoctamin-6 [K19500]
- ANO9 (135186385): anoctamin-9 [K19503]
- CPT1B (135174785): carnitine O-palmitoyltransferase 1, muscle isoform [K19523; EC 2.3.1.21]
- TGFBRAP1 (135175474): vacuolar protein sorting-associated protein 3 [K20177]
- VPS8 (135187027): vacuolar protein sorting-associated protein 8 [K20178]
- VPS11 (135191147): vacuolar protein sorting-associated protein 11 [K20179]
- VPS16 (135179443): vacuolar protein sorting-associated protein 16 [K20180]
- VPS18 (135176648): vacuolar protein sorting-associated protein 18 [K20181]
- VPS33A (135188624): vacuolar protein sorting-associated protein 33A [K20182]
- VPS39 (135176896): Vam6/Vps39-like protein vacuolar protein sorting-associated protein 39 [K20183]
- VPS41 (135189340): vacuolar protein sorting-associated protein 41 [K20184]
- GULP1 (135183160): PTB domain-containing engulfment adapter protein 1 [K23285]
- SLC66A1 (135190562): solute carrier family 66 (lysosomal lysine-arginine transporter), member 1 [K23678]
- MEGF11 (135183098): multiple epidermal growth factor-like domains protein 10/11 [K24068]
- MEGF10 (135193048): multiple epidermal growth factor-like domains protein 10/11 [K24068]
- SCARF1 (135187531): scavenger receptor class F member 1 [K24318]
- XKR6 (135177037): XK-related protein 4/6/7 [K26811]
- XKR7 (135188336): XK-related protein 4/6/7 [K26811]
- 135189818: XK-related protein 4/6/7 [K26811]
- ATP11A (135175510): phospholipid-transporting ATPase [K26934; EC 7.6.2.1]
- ATP11C (135183883): phospholipid-transporting ATPase [K26934; EC 7.6.2.1]
- ATP11B (135187107): phospholipid-transporting ATPase [K26934; EC 7.6.2.1]
- 135175284: cell cycle control protein 50 [K26935]
- CDC50A (135186506): cell cycle control protein 50 [K26935]
- 135185045: T-cell immunoglobulin and mucin domain-containing protein 4 [K26936]
